A KEGG organism pathway
Organism: Methylocapsa sp. D3K7 (Prokaryotes > Bacteria > Alphaproteobacteria > Methylocapsa)
Genes are placed on KEGG's reference pathway by orthology. The organism may not use every step.

[Reactions]
  Homogentisate => 4-Maleylacetoacetate. Homogentisate + Oxygen <=> 4-Maleylacetoacetate (R02519, EC 1.13.11.5). Catalysed by homogentisate 1,2-dioxygenase: hmgA (QEV83_14190).
  4-Maleylacetoacetate <=> 4-Fumarylacetoacetate (R03181, EC 5.2.1.2). Catalysed by maleylacetoacetate isomerase: maiA (QEV83_14200).
  4-Fumarylacetoacetate => Fumarate + Acetoacetate. Acetoacetate + Fumarate <=> 4-Fumarylacetoacetate + H2O (R01364, EC 3.7.1.2). Catalysed by fumarylacetoacetate (FAA) hydrolase: QEV83_14195.
  Acrylic acid => Propenoyl-CoA. Acetyl-CoA + Acrylic acid <=> Acetate + Propenoyl-CoA (R05509, EC 2.8.3.12). Catalysed by glutaconate CoA-transferase, subunit A: QEV83_11395; glutaconate CoA-transferase, subunit B: QEV83_11390.
  Acrylamide => Acrylic acid. Acrylic acid + Ammonia <=> Acrylamide + H2O (R05551, EC 3.5.1.4). Catalysed by amidase: QEV83_01360.
  2-Phenylacetamide => Phenylacetic acid. 2-Phenylacetamide + H2O <=> Phenylacetic acid + Ammonia (R02540, EC 3.5.1.4). Catalysed by amidase: QEV83_01360.

This pathway is Styrene degradation - Methylocapsa sp. D3K7.
KEGG pathway medk00643
Class: Metabolism > Xenobiotics biodegradation and metabolism
